A KEGG organism pathway
Organism: Lentisphaera profundi (Prokaryotes > Bacteria > Lentisphaerota > Lentisphaera)
Derived from the reference map by orthology, which does not show that the pathway is active here.
Only part of this genome's gene assignments is listed here.

## Reaction sequence 1
1. L-Serine => O-Acetyl-L-serine. L-Serine + Acetyl-CoA <=> O-Acetyl-L-serine + CoA (R00586, EC 2.3.1.30). Catalysed by serine O-acetyltransferase: cysE (PQO03_14690).
2. O-Acetyl-L-serine + Hydrogen sulfide => L-Cysteine. O-Acetyl-L-serine + Hydrogen sulfide <=> L-Cysteine + Acetate (R00897, EC 2.5.1.47). Catalysed by cysteine synthase: cysK (PQO03_20230).

## Reaction sequence 2 (genes listed for only part of it)
1. Sulfate <=> Adenylyl sulfate. ATP + Sulfate <=> Diphosphate + Adenylyl sulfate (R00529, EC 2.7.7.4). Catalysed by bifunctional enzyme CysN/CysC: cysN (PQO03_20440); sulfate adenylyltransferase subunit 1: cysN (PQO03_19275); sulfate adenylyltransferase subunit 2: cysD (PQO03_19280), cysD (PQO03_20435).
2. Adenylyl sulfate => 3'-Phosphoadenylyl sulfate. ATP + Adenylyl sulfate <=> ADP + 3'-Phosphoadenylyl sulfate (R00509, EC 2.7.1.25). Catalysed by bifunctional enzyme CysN/CysC: cysN.
3. 3'-Phosphoadenylyl sulfate => Sulfite. Thioredoxin + 3'-Phosphoadenylyl sulfate <=> Thioredoxin disulfide + Sulfite + Adenosine 3',5'-bisphosphate (R02021, EC 1.8.4.8). Catalysed by phosphoadenosine phosphosulfate reductase: PQO03_04710.
4. Sulfite <=> Hydrogen sulfide. Reaction R00858 or R00859.

## Further reactions
3'-Phosphoadenylyl sulfate => Adenylyl sulfate. 3'-Phosphoadenylyl sulfate + H2O <=> Adenylyl sulfate + Orthophosphate (R00508, EC 3.1.3.7). Catalysed by 3'(2'), 5'-bisphosphate nucleotidase: PQO03_06500, cysQ (PQO03_20425).
O-Succinyl-L-homoserine + Hydrogen sulfide => Succinate + L-Homocysteine. O-Succinyl-L-homoserine + Hydrogen sulfide <=> L-Homocysteine + Succinate (R01288, EC 2.5.1.-). Catalysed by O-succinylhomoserine sulfhydrylase: PQO03_10770.
L-Homoserine => O-Succinyl-L-homoserine. Succinyl-CoA + L-Homoserine <=> CoA + O-Succinyl-L-homoserine (R01777, EC 2.3.1.46). Catalysed by homoserine O-acetyltransferase/O-succinyltransferase: PQO03_15330.

This pathway is Sulfur metabolism - Lentisphaera profundi.
KEGG pathway lpro00920
Class: Metabolism > Energy metabolism

Sulfur is an essential element for life and the metabolism of organic sulfur compounds plays an important role in the global sulfur cycle. Sulfur occurs in various oxidation states ranging from +6 in sulfate to -2 in sulfide (H2S). Sulfate reduction can occur in both an energy consuming assimilatory pathway and an energy producing dissimilatory pathway. The assimilatory pathway, which is found in a wide range of organisms, produces reduced sulfur compounds for the biosynthesis of S-containing amino acids and does not lead to direct excretion of sulfide. In the dissimilatory pathway, which is restricted to obligatory anaerobic bacterial and archaeal lineages, sulfate (or sulfur) is the terminal electron acceptor of the respiratory chain producing large quantities of inorganic sulfide. Both pathways start from the activation of sulfate by reaction with ATP to form adenylyl sulfate (APS). In the assimilatory pathway APS is converted to 3'-phosphoadenylyl sulfate (PAPS) and then reduced to sulfite, and sulfite is further reduced to sulfide by the assimilatory sulfite reductase. In the dissimilatory pathway APS is directly reduced to sulfite, and sulfite is further reduced to sulfide by the dissimilatory sulfite reductase. The capacity for oxidation of sulfur is quite widespread among bacteria and archaea, comprising phototrophs and chemolithoautotrophs. The SOX (sulfur-oxidation) system is a well-known sulfur oxidation pathway and is found in both photosynthetic and non-photosynthetic sulfur-oxidizing bacteria. Green sulfur bacteria and purple sulfur bacteria carry out anoxygenic photosynthesis with reduced sulfur compounds such as sulfide and elemental sulfur, as well as thiosulfate (in some species with the SOX system), as the electron donor for photoautotrophic growth. In some chemolithoautotrophic sulfur oxidizers (such as Thiobacillus denitrificans), it has been suggested that dissimilatory sulfur reduction enzymes operate in the reverse direction, forming a sulfur oxidation pathway from sulfite to APS and then to sulfate.

## Modules complete in this genome
Cysteine biosynthesis, serine => cysteine (M00021)
